Pathway: Sesquiterpenoid and triterpenoid biosynthesis - Burkholderia ambifaria AMMD
KEGG pathway bam00909
Organism: Burkholderia ambifaria AMMD (Prokaryotes > Bacteria > Betaproteobacteria > Burkholderia)
Derived from the reference map by orthology, which does not show that the pathway is active here.
Class: Metabolism > Metabolism of terpenoids and polyketides

Sesquiterpenoids (C15 terpenoids) are a group of terpenoids consisting of three isoprene units. They are derive from farnesyl diphosphate (FPP) and can be cyclized to produce various skeletal structures. Sesquiterpenoid biosynthesis begins with the loss of diphosphate from FPP under the action of sesquiterpene synthesis enzymes, generating an allylic cation that is highly susceptible to intramolecular attacks. Cyclization of the farnesyl cation may take place onto either of the remaining double bonds with the result that 6-, 10-, or 11-membered rings may be formed. Many sesquiterpenoids have been isolated from plants, fungi, marine organisms, and Streptomyces species. This map shows a few examples of acyclic and cyclic sesquiterpenoids.

Reactions:
* trans,trans-Farnesyl diphosphate => Presqualene diphosphate. 2 trans,trans-Farnesyl diphosphate <=> Diphosphate + Presqualene diphosphate (R00702, EC 2.5.1.21). Catalysed by farnesyl-diphosphate farnesyltransferase: Bamb_3686.
* Presqualene diphosphate => Squalene. Presqualene diphosphate + NADPH + H+ <=> Diphosphate + Squalene + NADP+ (R02872, EC 2.5.1.21). Catalysed by farnesyl-diphosphate farnesyltransferase: Bamb_3686.
* Squalene <=> Diploptene (R07322, EC 5.4.99.17). Catalysed by squalene-hopene/tetraprenyl-beta-curcumene cyclase: Bamb_4951, Bamb_6104.
* Squalene => Diplopterol. Squalene + H2O <=> Diplopterol (R07323, EC 4.2.1.129). Catalysed by squalene-hopene/tetraprenyl-beta-curcumene cyclase: Bamb_4951, Bamb_6104.

Compounds on the reference map, across all species:
trans,trans-Farnesyl diphosphate; Squalene; (S)-2,3-Epoxysqualene; (2E,6E)-Farnesol; Pentalenene; Trichodiene; Aristolochene; (2Z,6E)-Farnesol; Presqualene diphosphate; 2-trans,6-trans-Farnesal; PR-toxin; Nivalenol; Tetrahymanol; Diplopterol; Diploptene; delta-Cadinene; Gossypol; alpha-Amyrin; beta-Amyrin; Lupeol; Taraxerol; Costunolide; Capsidiol; beta-Caryophyllene; alpha-Farnesene; beta-Farnesene; Germacrene B; Humulene; Longifolene; Nerolidol; beta-Selinene; Solavetivone; Vetispiradiene; Amorpha-4,11-diene; (+)-Germacrene A; (-)-Germacrene D; (1E,4S,5E,7R)-Germacra-1(10),5-dien-11-ol; (+)-epi-Isozizaene; Geosmin; (S)-beta-Bisabolene; gamma-Bisabolene; gamma-Humulene; (+)-Valencene; (5S)-Albaflavenol; Albaflavenone; (5R)-Albaflavenol; 8-epi-Cedrol; Germacra-1(10),4,11(13)-trien-12-ol; Germacrene A acid; 5-Epiaristolochene; Solavetivol; 24-Hydroxy-beta-amyrin; (+)-alpha-Santalene; (+)-alpha-Barbatene; (+)-delta-Selinene; (3R,6E)-Nerolidol; Germacrene C; (E)-gamma-Bisabolene; (E)-alpha-Bisabolene; (S)-beta-Macrocarpene; cis-Muurola-3,5-diene; Patchoulol; Isomultiflorenol; Cucurbitadienol; Protostadienol; Arabidiol; Dammarenediol-II; Thalianol; Germanicol; Dammara-20,24-diene; Camelliol C; Lupan-3beta,20-diol; (+)-beta-Chamigrene; Parkeol; Pentalen-13-al; (+)-beta-Caryophyllene; (+)-Caryolan-1-ol; 7-epi-alpha-Selinene; 5-epi-alpha-Selinene; Avermitilol; Achilleol B; alpha-seco-Amyrin; Marneral; beta-seco-Amyrin; Tirucalla-7,24-dien-3beta-ol; Baruol; (E)-2-epi-beta-Caryophyllene; (+)-epi-alpha-Bisabolol; (+)-Thujopsene

Related pathways:
* Steroid biosynthesis; Terpenoid backbone biosynthesis
